Base excision repair - Paenibacillus terrae
KEGG pathway pta03410
Organism: Paenibacillus terrae (Prokaryotes > Bacteria > Bacilli > Paenibacillus)
Derived from the reference map by orthology, which does not show that the pathway is active here.
Class: Genetic Information Processing > Replication and repair

[Genes]
  HPL003_22980: endonuclease III (DNA-(apurinic or apyrimidinic site) lyase) [K10773; EC 3.2.2.-, 4.2.99.18]
  HPL003_24840: uracil-DNA glycosylase [K03648; EC 3.2.2.27]
  HPL003_11400: a/g-specific adenine glycosylase [K03575; EC 3.2.2.31]
  HPL003_16290: formamidopyrimidine/5-formyluracil/5-hydroxymethyluracil DNA glycosylase [K10563; EC 3.2.2.23, 4.2.99.18]
  HPL003_20140: formamidopyrimidine-DNA glycosylase [K10563; EC 3.2.2.23, 4.2.99.18]
  HPL003_01695: base excision DNA repair protein, hhh-gpd family [K01247; EC 3.2.2.21]
  HPL003_13235: uracil-DNA glycosylase superfamily protein [K03649; EC 3.2.2.28]
  HPL003_00220: exodeoxyribonuclease III [K01142; EC 3.1.11.2]
  HPL003_14735: deoxyribonuclease IV [K01151; EC 3.1.21.2]
  HPL003_20145: endonuclease IV [K01151; EC 3.1.21.2]
  HPL003_16285: DNA polymerase i [K02335; EC 2.7.7.7]
  HPL003_27930: Single-stranded-DNA-specific exonuclease recJ [K07462; EC 3.1.-.-]
  ligA (HPL003_04080): NAD-dependent DNA ligase LigA [K01972; EC 6.5.1.2]
